A KEGG organism pathway
Organism: Streptomyces avermitilis (Prokaryotes > Bacteria > Actinomycetota > Streptomyces)
The steps and any description are KEGG's general ones. This genome's genes are matched to them by orthology.

Reaction sequence 1 (genes listed for only part of it):
Step 1: Pyruvate => (R)-2-Methylmalate. Reaction R07399. No gene is listed for this step.
Step 2: (R)-2-Methylmalate <=> 2-Methylmaleate. (R)-2-Methylmalate <=> 2-Methylmaleate + H2O (R03896, EC 4.2.1.35). Catalysed by 3-isopropylmalate/(R)-2-methylmalate dehydratase large subunit: leuC (SAVERM_2686); 3-isopropylmalate/(R)-2-methylmalate dehydratase small subunit: leuD (SAVERM_2685).
Step 3: 2-Methylmaleate <=> D-erythro-3-Methylmalate. 2-Methylmaleate + H2O <=> D-erythro-3-Methylmalate (R03898, EC 4.2.1.35). Catalysed by 3-isopropylmalate/(R)-2-methylmalate dehydratase large subunit: leuC; 3-isopropylmalate/(R)-2-methylmalate dehydratase small subunit: leuD.
Step 4: D-erythro-3-Methylmalate <=> 2-Oxobutanoate. 2-Oxobutanoate + CO2 + NADH + H+ <=> D-erythro-3-Methylmalate + NAD+ (R00994, EC 1.1.1.85). Catalysed by 3-isopropylmalate dehydrogenase: leuB (SAVERM_2718).

Further reactions:
* Pyruvate => Parapyruvate. Parapyruvate <=> 2 Pyruvate (R00008, EC 4.1.3.17). Catalysed by 4-hydroxy-4-methyl-2-oxoglutarate aldolase: SAVERM_1617.
* Pyruvate => (S)-2-Acetolactate. (S)-2-Acetolactate + CO2 <=> 2 Pyruvate (R00226, EC 2.2.1.6). Catalysed by acetolactate synthase I/II/III large subunit: ilvB1 (SAVERM_2733), ilvB4 (SAVERM_5286); acetolactate synthase I/III small subunit: ilvN (SAVERM_2732).
* Itaconate <=> Itaconyl-CoA. ATP + Itaconate + CoA <=> ADP + Orthophosphate + Itaconyl-CoA (R02404, EC 6.2.1.5). Catalysed by succinyl-CoA synthetase alpha subunit: sucD1 (SAVERM_1817), sucD2 (SAVERM_3451); succinyl-CoA synthetase beta subunit: sucC1 (SAVERM_1818), sucC2 (SAVERM_3452).

The pathway described above: C5-Branched dibasic acid metabolism - Streptomyces avermitilis
KEGG pathway sma00660
Class: Metabolism > Carbohydrate metabolism
